DUMP biosynthesis in Pseudomonas viridiflava ICMP 13104

Class: Pyrimidine metabolism. Proteins placed by automatic annotation (unreviewed entries).

Sub-pathway: dUMP from dCTP (dUTP route)
Step 1 of 2: dCTP deaminase (EC 3.5.4.13). Genes: dcd (AO067_16430, A0A0W0H8X4)
  dCTP + H2O + H(+) = dUTP + NH4(+) [RHEA:22680]
Step 2 of 2: dUTP diphosphatase (EC 3.6.1.23). Genes: dut (AO067_03760, A0A0W0H6K9)
  dUTP + H2O = dUMP + diphosphate + H(+) [RHEA:10248]
